Pathway: Valine, leucine and isoleucine degradation - Moellerella wisconsensis
KEGG pathway mwi00280
Organism: Moellerella wisconsensis (Prokaryotes > Bacteria > Enterobacteria > Moellerella)
Genes are placed on KEGG's reference pathway by orthology. The organism may not use every step.
Class: Metabolism > Amino acid metabolism

Reactions:
- L-Leucine <=> 4-Methyl-2-oxopentanoate. L-Leucine + 2-Oxoglutarate <=> 4-Methyl-2-oxopentanoate + L-Glutamate (R01090, EC 2.6.1.42). Catalysed by branched-chain amino acid aminotransferase: MNY66_14885.
- Enzyme N6-(dihydrolipoyl)lysine => Enzyme N6-(lipoyl)lysine. Enzyme N6-(dihydrolipoyl)lysine + NAD+ <=> Enzyme N6-(lipoyl)lysine + NADH + H+ (R07618, EC 1.8.1.4). Catalysed by dihydrolipoyl dehydrogenase: lpdA (MNY66_11130).
- Propanoyl-CoA => (S)-Methylmalonyl-CoA. ATP + Propanoyl-CoA + HCO3- <=> ADP + Orthophosphate + (S)-Methylmalonyl-CoA (R01859, EC 6.4.1.3). Catalysed by acetyl-CoA/propionyl-CoA/long-chain acyl-CoA carboxylase, biotin carboxylase, biotin carboxyl carrier protein: MNY66_06450.
- 2-Methylbut-2-enoyl-CoA => (2S,3S)-3-Hydroxy-2-methylbutanoyl-CoA. (2S,3S)-3-Hydroxy-2-methylbutanoyl-CoA <=> 2-Methylbut-2-enoyl-CoA + H2O (R04204, EC 4.2.1.17). Catalysed by 3-hydroxyacyl-CoA dehydrogenase / enoyl-CoA hydratase / 3-hydroxybutyryl-CoA epimerase: fadJ (MNY66_10060); 3-hydroxyacyl-CoA dehydrogenase / enoyl-CoA hydratase / 3-hydroxybutyryl-CoA epimerase / enoyl-CoA isomerase: fadB (MNY66_13575).
- (2S,3S)-3-Hydroxy-2-methylbutanoyl-CoA <=> 2-Methylacetoacetyl-CoA. (2S,3S)-3-Hydroxy-2-methylbutanoyl-CoA + NAD+ <=> 2-Methylacetoacetyl-CoA + NADH + H+ (R04203, EC 1.1.1.35). Catalysed by 3-hydroxyacyl-CoA dehydrogenase / enoyl-CoA hydratase / 3-hydroxybutyryl-CoA epimerase: fadJ; 3-hydroxyacyl-CoA dehydrogenase / enoyl-CoA hydratase / 3-hydroxybutyryl-CoA epimerase / enoyl-CoA isomerase: fadB.
- 2-Methylacetoacetyl-CoA => Propanoyl-CoA + Acetyl-CoA. Propanoyl-CoA + Acetyl-CoA <=> CoA + 2-Methylacetoacetyl-CoA (R00927, EC 2.3.1.16). Catalysed by acetyl-CoA acyltransferase: fadI (MNY66_10065), fadA (MNY66_13580).
- Acetyl-CoA <=> Acetoacetyl-CoA. 2 Acetyl-CoA <=> CoA + Acetoacetyl-CoA (R00238, EC 2.3.1.16). Catalysed by acetyl-CoA acyltransferase: fadI, fadA.
- 2-Methylprop-2-enoyl-CoA => (S)-3-Hydroxyisobutyryl-CoA. 2-Methylprop-2-enoyl-CoA + H2O <=> (S)-3-Hydroxyisobutyryl-CoA (R04224, EC 4.2.1.17). Catalysed by 3-hydroxyacyl-CoA dehydrogenase / enoyl-CoA hydratase / 3-hydroxybutyryl-CoA epimerase: fadJ; 3-hydroxyacyl-CoA dehydrogenase / enoyl-CoA hydratase / 3-hydroxybutyryl-CoA epimerase / enoyl-CoA isomerase: fadB.
- 3-Methylcrotonyl-CoA <=> 3-Hydroxyisovaleryl-CoA. 3-Hydroxyisovaleryl-CoA <=> 3-Methylcrotonyl-CoA + H2O (R04137, EC 4.2.1.17). Catalysed by 3-hydroxyacyl-CoA dehydrogenase / enoyl-CoA hydratase / 3-hydroxybutyryl-CoA epimerase: fadJ; 3-hydroxyacyl-CoA dehydrogenase / enoyl-CoA hydratase / 3-hydroxybutyryl-CoA epimerase / enoyl-CoA isomerase: fadB.
- L-Valine <=> 3-Methyl-2-oxobutanoic acid. L-Valine + 2-Oxoglutarate <=> 3-Methyl-2-oxobutanoic acid + L-Glutamate (R01214, EC 2.6.1.42). Catalysed by branched-chain amino acid aminotransferase: MNY66_14885.
- L-Isoleucine <=> (S)-3-Methyl-2-oxopentanoic acid. L-Isoleucine + 2-Oxoglutarate <=> (S)-3-Methyl-2-oxopentanoic acid + L-Glutamate (R02199, EC 2.6.1.42). Catalysed by branched-chain amino acid aminotransferase: MNY66_14885.
